Menaquinone biosynthesis in Marinobacterium stanieri

Class: Quinol/quinone metabolism. Proteins placed by automatic annotation (unreviewed entries).

Sub-pathway: menaquinol from 1,4-dihydroxy-2-naphthoate
Step 2 of 2: demethylmenaquinone methyltransferase (EC 2.1.1.163); 2-methoxy-6-polyprenyl-1,4-benzoquinol methylase (EC 2.1.1.201). Genes: ubiE (SAMN05421647_110115, A0A1N6WEZ9)
  a 2-demethylmenaquinol + S-adenosyl-L-methionine = a menaquinol + S-adenosyl-L-homocysteine + H(+) [RHEA:42640]
  a 2-methoxy-6-(all-trans-polyprenyl)benzene-1,4-diol + S-adenosyl-L-methionine = a 5-methoxy-2-methyl-3-(all-trans-polyprenyl)benzene-1,4-diol + S-adenosyl-L-homocysteine + H(+) [RHEA:28286]

Not placed at a step:
Other members. Genes: SAMN05421647_101865 (A0A1N6P8L5)
